# Cell wall organisation > pectin > rhamnogalacturonan I > biosynthesis > 1,5-alpha-arabinosyltransferase

Organism: Utricularia gibba
Source: MapMan bin assignment (PLAZA 5.0)

Genes assigned to this bin (1):
- unitig_0.g920

Identifier: 21.3.2.1.2
Parent bin: Cell wall organisation > pectin > rhamnogalacturonan I > biosynthesis
